Ribosome - Permianibacter aggregans
KEGG pathway pagr03010
Organism: Permianibacter aggregans (Prokaryotes > Bacteria > other Gammaproteobacteria > Permianibacter)
Projected from a reference pathway through KEGG orthologs, so not all of it need apply to this organism.
Class: Genetic Information Processing > Translation

[Genes]
* E2H98_05850: 16S ribosomal RNA [K01977]
* E2H98_16440: 16S ribosomal RNA [K01977]
* E2H98_05835: 23S ribosomal RNA [K01980]
* E2H98_16455: 23S ribosomal RNA [K01980]
* rrf (E2H98_05830): 5S ribosomal RNA [K01985]
* rrf (E2H98_16460): 5S ribosomal RNA [K01985]
* rpsA (E2H98_17225): 30S ribosomal protein S1 [K02945]
* rpsB (E2H98_03315): 30S ribosomal protein S2 [K02967]
* rpsC (E2H98_14665): 30S ribosomal protein S3 [K02982]
* rpsD (E2H98_14755): 30S ribosomal protein S4 [K02986]
* E2H98_14720: 30S ribosomal protein S5 [K02988]
* rpsF (E2H98_06630): 30S ribosomal protein S6 [K02990]
* rpsG (E2H98_14615): 30S ribosomal protein S7 [K02992]
* rpsH (E2H98_14705): 30S ribosomal protein S8 [K02994]
* rpsI (E2H98_06180): 30S ribosomal protein S9 [K02996]
* rpsJ (E2H98_14630): 30S ribosomal protein S10 [K02946]
* rpsK (E2H98_14750): 30S ribosomal protein S11 [K02948]
* rpsL (E2H98_14610): 30S ribosomal protein S12 [K02950]
* rpsM (E2H98_14745): 30S ribosomal protein S13 [K02952]
* rpsN (E2H98_14700): 30S ribosomal protein S14 [K02954]
* rpsO (E2H98_06725): 30S ribosomal protein S15 [K02956]
* rpsP (E2H98_16920): 30S ribosomal protein S16 [K02959]
* rpsQ (E2H98_14680): 30S ribosomal protein S17 [K02961]
* rpsR (E2H98_06625): 30S ribosomal protein S18 [K02963]
* rpsS (E2H98_14655): 30S ribosomal protein S19 [K02965]
* rpsT (E2H98_02450): 30S ribosomal protein S20 [K02968]
* rpsU (E2H98_07080): 30S ribosomal protein S21 [K02970]
* rplA (E2H98_05755): 50S ribosomal protein L1 [K02863]
* rplB (E2H98_14650): 50S ribosomal protein L2 [K02886]
* rplC (E2H98_14635): 50S ribosomal protein L3 [K02906]
* rplD (E2H98_14640): 50S ribosomal protein L4 [K02926]
* rplE (E2H98_14695): 50S ribosomal protein L5 [K02931]
* rplF (E2H98_14710): 50S ribosomal protein L6 [K02933]
* rplI (E2H98_06620): 50S ribosomal protein L9 [K02939]
* E2H98_05750: 50S ribosomal protein L10 [K02864]
* rplK (E2H98_05760): 50S ribosomal protein L11 [K02867]
* rplL (E2H98_05745): 50S ribosomal protein L7/L12 [K02935]
* rplM (E2H98_06185): 50S ribosomal protein L13 [K02871]
* rplN (E2H98_14685): 50S ribosomal protein L14 [K02874]
* rplO (E2H98_14730): 50S ribosomal protein L15 [K02876]
* rplP (E2H98_14670): 50S ribosomal protein L16 [K02878]
* rplQ (E2H98_14765): 50S ribosomal protein L17 [K02879]
* rplR (E2H98_14715): 50S ribosomal protein L18 [K02881]
* E2H98_16935: 50S ribosomal protein L19 [K02884]
* rplT (E2H98_03410): 50S ribosomal protein L20 [K02887]
* rplU (E2H98_02465): 50S ribosomal protein L21 [K02888]
* E2H98_14660: 50S ribosomal protein L22 [K02890]
* E2H98_14645: 50S ribosomal protein L23 [K02892]
* rplX (E2H98_14690): 50S ribosomal protein L24 [K02895]
* E2H98_14105: 50S ribosomal protein L25/general stress protein Ctc [K02897]
* E2H98_02460: 50S ribosomal protein L27 [K02899]
* rpmB (E2H98_12375): 50S ribosomal protein L28 [K02902]
* rpmC (E2H98_14675): 50S ribosomal protein L29 [K02904]
* rpmD (E2H98_14725): 50S ribosomal protein L30 [K02907]
* rpmE (E2H98_10220): 50S ribosomal protein L31 [K02909]
* rpmF (E2H98_18020): 50S ribosomal protein L32 [K02911]
* rpmG (E2H98_12370): 50S ribosomal protein L33 [K02913]
* E2H98_09440: 50S ribosomal protein L34 [K02914]
* rpmI (E2H98_03415): 50S ribosomal protein L35 [K02916]
* rpmJ (E2H98_14740): 50S ribosomal protein L36 [K02919]
